# Amino acid metabolism > biosynthesis > glutamate family > glutamate-derived amino acids > arginine > carbamoyl phosphate synthetase heterodimer > large subunit

Organism: Tarenaya hassleriana
Source: MapMan bin assignment (PLAZA 5.0)

Genes assigned to this bin (2):
- THA.LOC104800615
- THA.LOC104826356

Identifier: 4.1.1.1.2.1.1
Parent bin: Amino acid metabolism > biosynthesis > glutamate family > glutamate-derived amino acids > arginine > carbamoyl phosphate synthetase heterodimer
